Pathway: Base excision repair - Pseudomonas tructae
KEGG pathway ptk03410
Organism: Pseudomonas tructae (Prokaryotes > Bacteria > other Gammaproteobacteria > Pseudomonas)
Projected from a reference pathway through KEGG orthologs, so not all of it need apply to this organism.
Class: Genetic Information Processing > Replication and repair

Base excision repair (BER) is the predominant DNA damage repair pathway for the processing of small base lesions, derived from oxidation and alkylation damages. BER is normally defined as DNA repair initiated by lesion-specific DNA glycosylases and completed by either of the two sub-pathways: short-patch BER where only one nucleotide is replaced and long-patch BER where 2-13 nucleotides are replaced. Each sub-pathway of BER relies on the formation of protein complexes that assemble at the site of the DNA lesion and facilitate repair in a coordinated fashion. This process of complex formation appears to provide an increase in specificity and efficiency to the BER pathway, thereby facilitating the maintenance of genome integrity by preventing the accumulation of highly toxic repair intermediates.

Genes
  nth (EXN22_21525): endonuclease III [K10773; EC 3.2.2.-, 4.2.99.18]
  EXN22_21965: uracil-DNA glycosylase [K03648; EC 3.2.2.27]
  EXN22_25840: adenine DNA glycosylase [K03575; EC 3.2.2.31]
  EXN22_24315: DNA-3-methyladenine glycosylase [K03652; EC 3.2.2.21]
  mutM (EXN22_02735): bifunctional DNA-formamidopyrimidine glycosylase/DNA-(apurinic or apyrimidinic site) lyase [K10563; EC 3.2.2.23, 4.2.99.18]
  EXN22_08485: DNA-3-methyladenine glycosylase 2 family protein [K01247; EC 3.2.2.21]
  EXN22_15700: DNA-3-methyladenine glycosylase 2 family protein [K13529; EC 3.2.2.21]
  EXN22_01660: DNA-3-methyladenine glycosylase I [K01246; EC 3.2.2.20]
  EXN22_00910: exodeoxyribonuclease III [K01142; EC 3.1.11.2]
  EXN22_10850: exodeoxyribonuclease III [K01142; EC 3.1.11.2]
  polA (EXN22_01935): DNA polymerase I [K02335; EC 2.7.7.7]
  recJ (EXN22_07115): single-stranded-DNA-specific exonuclease RecJ [K07462; EC 3.1.-.-]
  ligB (EXN22_03645): NAD-dependent DNA ligase LigB [K01972; EC 6.5.1.2]
  ligA (EXN22_09650): NAD-dependent DNA ligase LigA [K01972; EC 6.5.1.2]
